Pathway: Cysteine and methionine metabolism - Methanoculleus marisnigri
KEGG pathway mem00270
Organism: Methanoculleus marisnigri (Prokaryotes > Archaea > Methanobacteriota > Methanoculleus)
The steps and any description are KEGG's general ones. This genome's genes are matched to them by orthology.
Class: Metabolism > Amino acid metabolism

Cysteine and methionine are sulfur-containing amino acids. Cysteine is synthesized from serine through different pathways in different organism groups. In bacteria and plants, cysteine is converted from serine (via acetylserine) by transfer of hydrogen sulfide. In animals, methionine-derived homocysteine is used as sulfur source and its condensation product with serine (cystathionine) is converted to cysteine. Cysteine is metabolized to pyruvate in multiple routes. Methionine is an essential amino acid, which animals cannot synthesize. In bacteria and plants, methionine is synthesized from aspartate. S-Adenosylmethionine (SAM), synthesized from methionine and ATP, is a methyl group donor in many important transfer reactions including DNA methylation for regulation of gene expression. SAM may also be used to regenerate methionine in the methionine salvage pathway.

## Cysteine biosynthesis, serine => cysteine (module M00021, complete in this genome)
1) L-Serine <=> O-Acetyl-L-serine. L-Serine + Acetyl-CoA <=> O-Acetyl-L-serine + CoA (R00586, EC 2.3.1.30). Catalysed by serine O-acetyltransferase: Memar_0453.
2) O-Acetyl-L-serine + Hydrogen sulfide => L-Cysteine. O-Acetyl-L-serine + Hydrogen sulfide <=> L-Cysteine + Acetate (R00897, EC 2.5.1.47). Catalysed by cysteine synthase: Memar_0452.

## Methionine biosynthesis, aspartate => homoserine => methionine (module M00017, partly present)
1) L-Aspartate => 4-Phospho-L-aspartate. ATP + L-Aspartate <=> ADP + 4-Phospho-L-aspartate (R00480, EC 2.7.2.4). Catalysed by aspartate kinase: Memar_0222.
2) 4-Phospho-L-aspartate => L-Aspartate 4-semialdehyde. L-Aspartate 4-semialdehyde + Orthophosphate + NADP+ <=> 4-Phospho-L-aspartate + NADPH + H+ (R02291, EC 1.2.1.11). Catalysed by aspartate-semialdehyde dehydrogenase: Memar_1455.
3) L-Aspartate 4-semialdehyde <=> L-Homoserine. L-Homoserine + NAD+ <=> L-Aspartate 4-semialdehyde + NADH + H+ (R01773, EC 1.1.1.3). Catalysed by homoserine dehydrogenase: Memar_0971. Alternatively: L-Homoserine + NADP+ <=> L-Aspartate 4-semialdehyde + NADPH + H+ (R01775, EC 1.1.1.3). Catalysed by homoserine dehydrogenase: Memar_0971.
4) L-Homoserine <=> O-Succinyl-L-homoserine. Reaction R01777. No gene is listed for this step.
5) O-Succinyl-L-homoserine => L-Cystathionine. Reaction R03260. No gene is listed for this step.
6) From the product of step 3: L-Homoserine => O-Phospho-L-homoserine. Reaction R01771. No gene is listed for this step.
7) O-Phospho-L-homoserine => L-Cystathionine. Reaction R13363. No gene is listed for this step.
8) L-Cystathionine => L-Homocysteine. Reaction R01286. No gene is listed for this step.
9) L-Homocysteine => L-Methionine. 5-Methyltetrahydropteroyltri-L-glutamate + L-Homocysteine <=> Tetrahydropteroyltri-L-glutamate + L-Methionine (R04405, EC 2.1.1.14). Catalysed by 5-methyltetrahydropteroyltriglutamate--homocysteine methyltransferase: Memar_2152.

## Methionine degradation (module M00035, partly present)
1) L-Methionine => S-Adenosyl-L-methionine. Orthophosphate + Diphosphate + S-Adenosyl-L-methionine <=> ATP + L-Methionine + H2O (R00177, EC 2.5.1.6). Catalysed by S-adenosylmethionine synthetase: Memar_0838.
2) S-Adenosyl-L-methionine => S-Adenosyl-L-homocysteine. Reaction R04858. No gene is listed for this step.
3) S-Adenosyl-L-homocysteine => L-Homocysteine. S-Adenosyl-L-homocysteine + H2O <=> Adenosine + L-Homocysteine (R00192, EC 3.13.2.1). Catalysed by adenosylhomocysteinase: Memar_0646.
4) L-Serine + L-Homocysteine => L-Cystathionine. Reaction R01290. No gene is listed for this step.

## Further reactions
- S-Methyl-5-thio-D-ribose 1-phosphate <=> S-Methyl-5-thio-D-ribulose 1-phosphate (R04420, EC 5.3.1.23). Catalysed by methylthioribose-1-phosphate isomerase: Memar_1694.
- 5'-Methylthioadenosine => 5'-S-Methyl-5'-thioinosine. 5'-Methylthioadenosine + H2O <=> 5'-S-Methyl-5'-thioinosine + Ammonia (R09660, EC 3.5.4.31). Catalysed by 5-methylthioadenosine/S-adenosylhomocysteine deaminase: Memar_1087.
- 5'-S-Methyl-5'-thioinosine => S-Methyl-5-thio-D-ribose 1-phosphate. 5'-S-Methyl-5'-thioinosine + Orthophosphate <=> Hypoxanthine + S-Methyl-5-thio-D-ribose 1-phosphate (R09668, EC 2.4.2.44). Catalysed by 5'-methylthioinosine phosphorylase: Memar_1088.
- L-Aspartate 4-semialdehyde => L-Homocysteine. Hydrogen sulfide + L-Aspartate 4-semialdehyde + 2 Reduced ferredoxin + 2 H+ <=> L-Homocysteine + H2O + 2 Oxidized ferredoxin (R12505, EC 2.8.1.16). Catalysed by L-aspartate semialdehyde sulfurtransferase: Memar_1517; L-aspartate semialdehyde sulfurtransferase ferredoxin: Memar_1518.
- S-Inosyl-L-homocysteine => S-Adenosyl-L-homocysteine. S-Adenosyl-L-homocysteine + H2O <=> S-Inosyl-L-homocysteine + Ammonia (R00193, EC 3.5.4.28). Catalysed by 5-methylthioadenosine/S-adenosylhomocysteine deaminase: Memar_1087.
- 2-Oxobutanoate <=> (S)-2-Aminobutanoate. (S)-2-Aminobutanoate + 2-Oxoglutarate <=> 2-Oxobutanoate + L-Glutamate (R10991, EC 2.6.1.42). Catalysed by branched-chain amino acid aminotransferase: Memar_1735.
- 3-Sulfino-L-alanine => 3-Sulfinylpyruvate. 3-Sulfino-L-alanine + 2-Oxoglutarate <=> 3-Sulfinylpyruvate + L-Glutamate (R02619, EC 2.6.1.1). Catalysed by aspartate aminotransferase: Memar_0059, Memar_1506.
- Mercaptopyruvate => Pyruvate. Mercaptopyruvate + Thioredoxin <=> Hydrogen sulfide + Pyruvate + Thioredoxin disulfide (R03105, EC 2.8.1.2). Catalysed by thiosulfate/3-mercaptopyruvate sulfurtransferase: Memar_1422.
- L-Cysteine <=> Mercaptopyruvate. L-Cysteine + 2-Oxoglutarate <=> Mercaptopyruvate + Glutamate (R00896, EC 2.6.1.1). Catalysed by aspartate aminotransferase: Memar_0059, Memar_1506.
- L-Cysteate <=> 3-Sulfopyruvate. L-Cysteate + 2-Oxoglutarate <=> 3-Sulfopyruvate + L-Glutamate (R02433, EC 2.6.1.1). Catalysed by aspartate aminotransferase: Memar_0059, Memar_1506.
- 3-Phosphonooxypyruvate <=> 3-Phospho-D-glycerate. 3-Phospho-D-glycerate + NAD+ <=> 3-Phosphonooxypyruvate + NADH + H+ (R01513, EC 1.1.1.95). Catalysed by D-3-phosphoglycerate dehydrogenase / 2-oxoglutarate reductase: Memar_1850.
- O-Phospho-L-serine => L-Cysteine. O-Phospho-L-serine + Hydrogen sulfide <=> L-Cysteine + Orthophosphate (R07274, EC 2.5.1.47). Catalysed by cysteine synthase: Memar_0452.
- (2R)-3-Sulfolactate <=> 3-Sulfopyruvate. (2R)-3-Sulfolactate + NAD+ <=> 3-Sulfopyruvate + NADH + H+ (R07136, EC 1.1.1.37). Catalysed by malate dehydrogenase: Memar_0797, Memar_2444.

## Compounds on the reference map, across all species
S-Adenosyl-L-methionine; S-Adenosyl-L-homocysteine; Pyruvate; L-Alanine; L-Aspartate; Glutathione; Sulfate; L-Serine; L-Methionine; Sulfite; L-Cysteine; 2-Oxobutanoate; L-Homocysteine; 5'-Methylthioadenosine; 3-Phospho-D-glycerate; L-Homoserine; Hydrogen sulfide; Methanethiol; L-Aspartate 4-semialdehyde; L-Cystine; L-Cysteate; 3-Sulfino-L-alanine; D-Cysteine; Mercaptopyruvate; O-Acetyl-L-serine; O-Phospho-L-serine; O-Acetyl-L-homoserine; O-Phospho-L-homoserine; O-Succinyl-L-homoserine; S-Adenosylmethioninamine; 4-Methylthio-2-oxobutanoic acid; 1-Aminocyclopropane-1-carboxylate; L-Homocystine; Thiocysteine; Dehydroalanine; L-Cystathionine; (S)-2-Aminobutanoate; L-Methionine S-oxide; 4-Phospho-L-aspartate; 5-Methylthio-D-ribose; N-Formylmethionine; 3-Phosphonooxypyruvate; S-Inosyl-L-homocysteine; S-Ribosyl-L-homocysteine; S-Methyl-5-thio-D-ribose 1-phosphate; S-Methyl-5-thio-D-ribulose 1-phosphate; Nicotianamine; Aminoacyl-L-methionine; S-Glutathionyl-L-cysteine; 3-Sulfinylpyruvate; 3-Sulfopyruvate; 3-Mercaptolactate; S-Sulfo-L-cysteine; Ethylene; 3-(Methylthio)propanoate; Sulfur dioxide; 1-Deoxy-D-xylulose 5-phosphate; HSO3-; (S)-3-Sulfolactate; (2R)-3-Sulfolactate; 1,2-Dihydroxy-5-(methylthio)pent-1-en-3-one; 2,3-Diketo-5-methylthiopentyl-1-phosphate; 2-Hydroxy-3-keto-5-methylthiopentenyl-1-phosphate; N-Acyl-L-homoserine lactone; 5'-S-Methyl-5'-thioinosine; gamma-L-Glutamyl-L-2-aminobutyrate; Ophthalmate; S-Methyl-1-thio-D-xylulose 5-phosphate

## Modules complete in this genome
- Cysteine biosynthesis, serine => cysteine (M00021)

## Related pathways
- Glycolysis / Gluconeogenesis; Alanine, aspartate and glutamate metabolism; Glycine, serine and threonine metabolism; Valine, leucine and isoleucine biosynthesis; Glutathione metabolism; Pyruvate metabolism; Propanoate metabolism; Pantothenate and CoA biosynthesis; Terpenoid backbone biosynthesis; Sulfur metabolism
